Path2Models BMID000000142062: Zeatin biosynthesis
Organism: Xanthomonas axonopodis Xac29-1
1 reaction and 1 gene.
The model assigns no subsystems; reactions are grouped by the KEGG pathway of their KEGG reaction, so a group may be only a fragment of its pathway. Arrows are two-way because the pipeline did not curate directions.

1. delta2-isopentenyl-diphosphate:tRNA isopentenyltransferase (MNXR59223_i), EC 2.5.1.75, 2.5.1.8
   Dimethylallyl diphosphate + polynucleotide ⇌ diphosphate(3-) + tRNA containing 6-isopentenyladenosine  (intracellular)
   Genes: XAC29_08735